EMBL GEMs Xylophilus ampelinus CCH5 B3: Alanine and Aspartate Metabolism
Organism: Xylophilus ampelinus CCH5 B3
9 reactions and 12 genes.
The model file names no subsystems; reactions are grouped by the subsystem or pathway that their identifiers have in BiGG, VMH, KEGG or MetaCyc, so a group may be only a fragment of its pathway.

1. Alanine racemase, EC 5.1.1.1
   L-Alanine ⇌ D-Alanine  (cytosol)
   Genes: WP_066119429.1

2. D-Amino acid dehydrogenase, EC 1.4.99.1
   D-Alanine + FAD + H2O → FADH2 + Ammonium + Pyruvate  (cytosol)
   Genes: WP_066114897.1 or WP_066120091.1

3. L-alanine transaminase, EC 2.6.1.2
   2-Oxoglutarate + L-Alanine ⇌ L-Glutamate + Pyruvate  (cytosol)
   Genes: WP_066114757.1

4. Aspartate transaminase, EC 2.6.1.1
   2-Oxoglutarate + L-Aspartate ⇌ L-Glutamate + Oxaloacetate  (cytosol)
   Genes: WP_066114757.1 or WP_066117485.1 or WP_066118537.1 or WP_083955532.1

5. E L-alanine-alpha-keto acid aminotransferase, EC 2.6.1.12
   L-Alanine + Oxaloacetate ⇌ L-Aspartate + Pyruvate  (cytosol)
   Genes: WP_066118445.1

6. L-aspartate oxidase, EC 1.4.3.2
   L-Aspartate + H2O + O2 → Hydrogen peroxide + Ammonium + Oxaloacetate  (cytosol)
   Genes: WP_083955152.1

7. L-aspartase, EC 4.3.1.1
   L-Aspartate → Fumarate + Ammonium  (cytosol)
   Genes: WP_066113685.1

8. Aspartate semialdehyde dehydrogenase  irreversible, EC 1.2.1.11
   4-Phospho-L-aspartate + H+ + NADPH → L-Aspartate 4-semialdehyde + NADP+ + Phosphate  (cytosol)
   Genes: WP_066118180.1

9. L-asparaginase, EC 3.5.1.38
   L-Asparagine + H2O → L-Aspartate + Ammonium  (periplasm)
   Genes: WP_066122019.1